Glycerophospholipid metabolism - Luteimicrobium xylanilyticum
KEGG pathway lxl00564
Organism: Luteimicrobium xylanilyticum (Prokaryotes > Bacteria > Actinomycetota > Luteimicrobium)
The steps and any description are KEGG's general ones. This genome's genes are matched to them by orthology.
Class: Metabolism > Lipid metabolism

[Reactions]
1,2-Diacyl-sn-glycerol => Phosphatidate. ATP + 1,2-Diacyl-sn-glycerol <=> ADP + Phosphatidate (R02240, EC 2.7.1.107). Catalysed by diacylglycerol kinase (ATP): KDY119_01795, KDY119_03564, dagK (KDY119_00227).
sn-Glycerol 3-phosphate <=> Glycerone phosphate. sn-Glycerol 3-phosphate + NAD+ <=> Glycerone phosphate + NADH + H+ (R00842, EC 1.1.1.94). Catalysed by glycerol-3-phosphate dehydrogenase (NAD(P)+): gpsA (KDY119_02366).
1-Acyl-sn-glycerol 3-phosphate => Phosphatidate. Phosphatidate + CoA <=> 1-Acyl-sn-glycerol 3-phosphate + Acyl-CoA (R02241, EC 2.3.1.51). Catalysed by 1-acyl-sn-glycerol-3-phosphate acyltransferase: plsC (KDY119_01755), KDY119_02084, KDY119_03679.
sn-Glycerol 3-phosphate <=> Glycerone phosphate. sn-Glycerol 3-phosphate + NADP+ <=> Glycerone phosphate + NADPH + H+ (R00844, EC 1.1.1.94). Catalysed by glycerol-3-phosphate dehydrogenase (NAD(P)+): gpsA.
sn-Glycerol 3-phosphate <=> Glycerone phosphate. sn-Glycerol 3-phosphate + FAD <=> Glycerone phosphate + FADH2 (R00848, EC 1.1.5.3). Catalysed by glycerol-3-phosphate dehydrogenase: KDY119_02970.

[Other genes on the map]
KDY119_00750: Phospholipase
